Organism: Pseudoduganella rivuli. Proteins placed by automatic annotation (unreviewed entries).

Sub-pathway: L-alanine and anthranilate from L-kynurenine
Step 1 of 1: kynureninase (EC 3.7.1.3). Genes: kynU (GJ700_08940, A0A7X2IKW6)
  3-hydroxy-L-kynurenine + H2O = 3-hydroxyanthranilate + L-alanine + H(+) [RHEA:25143]
  L-kynurenine + H2O = anthranilate + L-alanine + H(+) [RHEA:16813]

Pathway: L-kynurenine degradation (amino-acid degradation) in Pseudoduganella rivuli.
